Phenylalanine metabolism - Thermoanaerobacter kivui
KEGG pathway tki00360
Organism: Thermoanaerobacter kivui (Prokaryotes > Bacteria > Clostridia > Thermoanaerobacter)
Derived from the reference map by orthology, which does not show that the pathway is active here.
Class: Metabolism > Amino acid metabolism

[Reactions]
  Phenylpyruvate <=> L-Phenylalanine. L-Phenylalanine + 2-Oxoglutarate <=> Phenylpyruvate + L-Glutamate (R00694, EC 2.6.1.1, 2.6.1.9). Catalysed by aspartate aminotransferase: TKV_c12840; histidinol-phosphate aminotransferase: hisC (TKV_c18460).
  Phenylpyruvate <=> 2-Hydroxy-3-phenylpropenoate (R01378, EC 5.3.2.1). Catalysed by phenylpyruvate tautomerase: TKV_c07050.
